Dca5473 targets (part 2 of 2)
Dianthus caryophyllus, PlantRegMap

Method: promoter scan with the factor's binding motif, no further support

Genes with the motif in their promoter, continued:
Dca12145, Dca860, Dca36617, Dca43804, Dca43701, Dca49517, Dca3359, Dca2761, Dca21066, Dca49526, Dca52969, Dca44136, Dca28632, Dca1522, Dca6171, Dca5434, Dca54360, Dca58978, Dca21826, Dca361, Dca6151, Dca15131, Dca54935, Dca16862, Dca48342,
Dca8562, Dca3899, Dca44791, Dca4526, Dca8199, Dca42123, Dca7597, Dca27650, Dca18344, Dca47258, Dca45159, Dca38398, Dca42693, Dca20029, Dca45932, Dca6965, Dca52051, Dca49716, Dca16781, Dca9259, Dca47939, Dca12104, Dca38389, Dca37065, Dca56268,
Dca5232, Dca48531, Dca52694, Dca9298, Dca33044, Dca28431, Dca47089, Dca38016, Dca10484, Dca23171, Dca55155, Dca36202, Dca19352, Dca50114, Dca45196, Dca57554, Dca5848, Dca13510, Dca5794, Dca58907, Dca36411, Dca43736, Dca56546, Dca3726, Dca28043,
Dca41830, Dca56872, Dca47819, Dca4071, Dca59846, Dca40703, Dca40935, Dca28479, Dca21221, Dca43144, Dca27688, Dca60440, Dca37892, Dca44163, Dca55587, Dca21979, Dca54023, Dca41024, Dca57358, Dca32555, Dca33685, Dca44692, Dca7796, Dca6615, Dca47986,
Dca47085, Dca19806, Dca29974, Dca23378, Dca34472, Dca32531, Dca16360, Dca5243, Dca45612, Dca15009, Dca54658, Dca45764, Dca16112, Dca3515, Dca57489, Dca41122, Dca57412, Dca29855, Dca6403, Dca36811, Dca46111, Dca4081, Dca20905, Dca22590, Dca50587,
Dca32039, Dca15809, Dca13900, Dca46540, Dca13188, Dca28565, Dca6238, Dca61771, Dca11711, Dca51648, Dca22995, Dca33440, Dca54400, Dca34443, Dca8687, Dca26665, Dca23515, Dca58603, Dca42499, Dca29946, Dca11036, Dca14189, Dca1388, Dca33759, Dca27314,
Dca19922, Dca434, Dca1492, Dca55096, Dca12251, Dca56221, Dca41012, Dca51206, Dca11248, Dca58549, Dca23418, Dca32937, Dca11603, Dca6162, Dca18294, Dca41125, Dca37579, Dca38374, Dca11675, Dca2696, Dca27508, Dca19439, Dca15695, Dca51071, Dca30129,
Dca4546, Dca36050, Dca15688, Dca23820, Dca37980, Dca61208, Dca31797, Dca40312, Dca53396, Dca9306, Dca53555, Dca16647, Dca9786, Dca15489, Dca16254, Dca32997, Dca41187, Dca61753, Dca51606, Dca1090, Dca32436, Dca52610, Dca24552, Dca46080, Dca31002,
Dca47818, Dca44690, Dca10090, Dca61252, Dca32403, Dca54948, Dca41955, Dca39708, Dca55738, Dca33710, Dca8339, Dca57845, Dca27014, Dca24727, Dca33849, Dca24437, Dca20557, Dca62297, Dca10784, Dca29632, Dca33299, Dca26170, Dca32466, Dca40295, Dca21387,
Dca7555, Dca16770, Dca26016, Dca19745, Dca38158, Dca18814, Dca30831, Dca17644, Dca34142, Dca44232, Dca39116, Dca8004, Dca11615, Dca43410, Dca15288, Dca30967, Dca60419, Dca62460, Dca58288, Dca59708, Dca27980, Dca61847, Dca51028, Dca37968, Dca33547,
Dca29751, Dca11053, Dca56586, Dca61097, Dca24504, Dca21007, Dca47428, Dca36287, Dca16351, Dca61363, Dca45767, Dca59751, Dca16303, Dca16047, Dca36528, Dca1391, Dca1183, Dca29994, Dca23721, Dca36695, Dca8386, Dca24916, Dca61228, Dca27382, Dca33910,
Dca25832, Dca40380, Dca38880, Dca15906, Dca59976, Dca5044, Dca6138, Dca32738, Dca14277, Dca38151, Dca42172, Dca24771, Dca43574, Dca53856, Dca48969, Dca31384, Dca3122, Dca53079, Dca29258, Dca41339, Dca37425, Dca2214, Dca10402, Dca4680, Dca23370,
Dca27079, Dca20042, Dca18583, Dca58198, Dca9161, Dca52821, Dca50292, Dca42610, Dca5185, Dca36569, Dca57290, Dca62222, Dca21871, Dca29917, Dca45676, Dca52066, Dca18287, Dca47165, Dca58476, Dca40939, Dca12453, Dca28589, Dca62362, Dca49812, Dca10751,
Dca30713, Dca40082, Dca5865, Dca28919, Dca28814, Dca12609, Dca27010, Dca5979, Dca23513, Dca4140, Dca31273, Dca55446, Dca10073, Dca34382, Dca12705, Dca27374, Dca32540, Dca19621, Dca49947, Dca17752, Dca36085, Dca60872, Dca28289, Dca22686, Dca26903,
Dca53224, Dca41617, Dca58207, Dca57550, Dca12052, Dca45068, Dca31354, Dca248, Dca56893, Dca43174, Dca37897, Dca60250, Dca30170, Dca45777, Dca14020, Dca27125, Dca15616, Dca37419, Dca52786, Dca53116, Dca38316, Dca50522, Dca33917, Dca47674, Dca249,
Dca22447, Dca51207, Dca46514, Dca13160, Dca21759, Dca47334, Dca39346, Dca25492, Dca50804, Dca10897, Dca9359, Dca39135, Dca23366, Dca41856, Dca17986, Dca11649, Dca34739, Dca32448, Dca58115, Dca5322, Dca60169, Dca40517, Dca38406, Dca52034, Dca36319,
Dca48242, Dca2926, Dca34927, Dca49542, Dca41359, Dca35695, Dca44273, Dca18221, Dca29510, Dca2580, Dca32862, Dca4114, Dca49804, Dca3108, Dca2433, Dca6999, Dca54482, Dca5961, Dca7366, Dca36946, Dca58785, Dca56179, Dca36328, Dca12737, Dca24134,
Dca14538, Dca24762, Dca15318, Dca12212, Dca29244, Dca21163, Dca58590, Dca7242, Dca3631, Dca52466, Dca44505, Dca48838, Dca31700, Dca20179, Dca30299, Dca44520, Dca20677, Dca2391, Dca5108, Dca44076, Dca25770, Dca25404, Dca32021, Dca3953, Dca44182,
Dca12821, Dca42007, Dca45012, Dca43154, Dca58417, Dca55071, Dca14190, Dca36978, Dca24496, Dca52070, Dca28210, Dca38864, Dca34508, Dca48417, Dca48660, Dca53213, Dca58211, Dca43968, Dca39239, Dca8709, Dca41227, Dca20772, Dca58125, Dca4848, Dca51908,
Dca3623, Dca6404, Dca31825, Dca17741, Dca40866, Dca49064, Dca14138, Dca11810, Dca49671, Dca35260, Dca18137, Dca7771, Dca61826, Dca14978, Dca1943, Dca20988, Dca55455, Dca31429, Dca35390, Dca19894, Dca40077, Dca14517, Dca22960, Dca51592, Dca36040,
Dca28271, Dca8639, Dca50450, Dca21131, Dca47683, Dca39607, Dca36739, Dca16642, Dca26168, Dca28408, Dca59754, Dca60463, Dca53062, Dca36526, Dca43530, Dca10470, Dca32605, Dca6980, Dca61674, Dca28953, Dca1880, Dca43994, Dca35066, Dca296, Dca37227,
Dca20626, Dca38765, Dca21267, Dca32077, Dca38596, Dca52483, Dca35918, Dca20340, Dca60426, Dca34761, Dca9133, Dca58273, Dca6771, Dca27261, Dca12607, Dca54438, Dca43811, Dca6813, Dca23080, Dca9955, Dca3836, Dca28285, Dca40483, Dca48386, Dca50359,
Dca6714, Dca37426, Dca28576, Dca114, Dca21187, Dca32703, Dca29945, Dca32562, Dca57201, Dca62181, Dca2602, Dca2899, Dca44029, Dca39704, Dca54371, Dca17924, Dca48477, Dca35186, Dca46771, Dca21465, Dca44401, Dca61491, Dca44567, Dca29302, Dca38717,
Dca19658, Dca969, Dca38292, Dca10441, Dca34989, Dca22335, Dca6944, Dca25542, Dca19012, Dca49934, Dca8544, Dca59204, Dca44402, Dca7699, Dca4508, Dca28602, Dca25875, Dca55982, Dca48365, Dca39076, Dca32901, Dca14706, Dca35647, Dca48296, Dca22450,
Dca48033, Dca29847, Dca42979, Dca54377, Dca10042, Dca52687, Dca14226, Dca15981, Dca14377, Dca18825, Dca60468, Dca48096, Dca18959, Dca29188, Dca49525, Dca15181, Dca17259, Dca56033, Dca29502, Dca26059, Dca12608, Dca53666, Dca34978, Dca6200, Dca16049,
Dca32397, Dca55813, Dca56566, Dca37760, Dca53497, Dca1312, Dca17155, Dca41962, Dca36491, Dca16796, Dca4741, Dca45083, Dca5663, Dca13839, Dca50836, Dca37593, Dca50250, Dca21385, Dca6732, Dca30130, Dca22325, Dca35726, Dca26256, Dca34237, Dca44397,
Dca48427, Dca1673, Dca53310, Dca35900, Dca22821, Dca23673, Dca5494, Dca15729, Dca23728, Dca21106, Dca49338, Dca41702, Dca9284, Dca44439, Dca30978, Dca43796, Dca60746, Dca57882, Dca9790, Dca16054, Dca17023, Dca13836, Dca56314, Dca45728, Dca21235,
Dca515, Dca33400, Dca28962, Dca5804, Dca28212, Dca3125, Dca34105, Dca19068, Dca52209, Dca9189, Dca47941, Dca8370, Dca4879, Dca13997, Dca51276, Dca40296, Dca43772, Dca8298, Dca33684, Dca46612, Dca32459, Dca56901, Dca10254, Dca19790, Dca22985,
Dca29272, Dca8434, Dca48258, Dca23839, Dca1760, Dca30424, Dca20451, Dca225, Dca26897, Dca16539, Dca37245, Dca6284, Dca22528, Dca18784, Dca41646, Dca50249, Dca24728, Dca53197, Dca53113, Dca60103, Dca58025, Dca44797, Dca43432, Dca5989, Dca39294,
Dca19816, Dca11023, Dca17679, Dca35917, Dca48542, Dca5954, Dca5981, Dca22524, Dca60013, Dca4434, Dca35040, Dca39029, Dca12036, Dca22149, Dca15810, Dca20716, Dca34235, Dca10867, Dca43283, Dca43760, Dca30117, Dca16669, Dca8917, Dca33616, Dca41385,
Dca24651, Dca23461, Dca55173, Dca3549, Dca50638, Dca59566, Dca31618, Dca12063, Dca51152, Dca44533, Dca21482, Dca30073, Dca49981, Dca51418, Dca50651, Dca14677, Dca8436, Dca57347, Dca60682, Dca7707, Dca49679, Dca34519, Dca8976, Dca2086, Dca41061,
Dca21768, Dca18527, Dca4394, Dca19357, Dca55353, Dca16973, Dca15694, Dca44478, Dca5869, Dca29826, Dca26922, Dca48595, Dca38990, Dca4766, Dca30030, Dca43834, Dca30876, Dca52586, Dca43034, Dca29758, Dca55814, Dca38930, Dca15640, Dca31914, Dca57207,
Dca45796, Dca1379, Dca50699, Dca23229, Dca54380, Dca60437, Dca28454, Dca40369, Dca60438, Dca36448, Dca52020, Dca29548, Dca8014, Dca41226, Dca2199, Dca42026, Dca9487, Dca56691, Dca54500, Dca52025, Dca11208, Dca820, Dca60783, Dca44913, Dca16004,
Dca55916, Dca57595, Dca4740, Dca40119, Dca28583, Dca19280, Dca22311, Dca32802, Dca55923, Dca17224, Dca55295, Dca43593, Dca30096, Dca5361, Dca14918, Dca28396, Dca8467, Dca36791, Dca17065, Dca14644, Dca9304, Dca46426, Dca18282, Dca55154, Dca23440,
Dca22526, Dca436, Dca59513, Dca11558, Dca11687, Dca57400, Dca41182, Dca32811, Dca30268, Dca19278, Dca18429, Dca23445, Dca31707, Dca19238, Dca3949, Dca11612, Dca32288, Dca26693, Dca18817, Dca9360, Dca12553, Dca56949, Dca21477, Dca28932, Dca60824,
Dca38249, Dca33928, Dca43489, Dca49760, Dca22170, Dca24534, Dca44608, Dca22667, Dca28665, Dca55704, Dca53892, Dca31395, Dca58181, Dca59293, Dca25942, Dca5570, Dca8390, Dca25381, Dca52364, Dca23689, Dca30161, Dca6797, Dca47736, Dca966, Dca44303,
Dca16212, Dca89, Dca57838, Dca3311, Dca857, Dca56787, Dca49968, Dca51359, Dca46597, Dca61671, Dca15568, Dca19577, Dca13915, Dca44410, Dca8505, Dca40850, Dca48591, Dca7826, Dca6750, Dca49810, Dca7850, Dca13039, Dca30714, Dca56681, Dca13348,
Dca40232, Dca18767, Dca13716, Dca28654, Dca4921, Dca11435, Dca62174, Dca41079, Dca30006, Dca214, Dca37685, Dca57985, Dca58541, Dca11311, Dca23620, Dca26130, Dca34725, Dca24309, Dca42894, Dca8870, Dca8935, Dca32567, Dca50238, Dca57341, Dca27301,
Dca40342, Dca50493, Dca18744, Dca29039, Dca39574, Dca47508, Dca3370, Dca16171, Dca52353, Dca50626, Dca3314, Dca11763, Dca9640, Dca59713, Dca16564, Dca4294, Dca41957, Dca30942, Dca35127, Dca19174, Dca27263, Dca28880, Dca14175, Dca17592, Dca43300,
Dca55348, Dca52915, Dca611, Dca56201, Dca59168, Dca35727, Dca51249, Dca3424, Dca57641, Dca14456, Dca2398, Dca21801, Dca16504, Dca33473, Dca25515, Dca31903, Dca59464, Dca33863, Dca32089, Dca4312, Dca53382, Dca17548, Dca54681, Dca15238, Dca40398,
Dca12217, Dca23793, Dca37591, Dca6258, Dca60638, Dca23591, Dca17490, Dca55343, Dca16879, Dca40599, Dca21748, Dca52402, Dca5491, Dca57612, Dca48271, Dca58365, Dca26633, Dca21775, Dca18117, Dca48045, Dca44214, Dca43289, Dca60974, Dca871, Dca53655,
Dca10465, Dca37087, Dca47750, Dca62252, Dca24663, Dca36561, Dca48790, Dca3289, Dca546, Dca43792, Dca25788, Dca58055, Dca21940, Dca52141, Dca52017, Dca21224, Dca47843, Dca57891, Dca1213, Dca36042, Dca41600, Dca50459, Dca50420, Dca56423, Dca34550,
Dca27479, Dca35867, Dca26730, Dca22601, Dca34817, Dca21996, Dca22376, Dca14430, Dca6596, Dca53826, Dca52296, Dca57417, Dca12004, Dca14006, Dca8929, Dca9062, Dca5544, Dca43771, Dca21059, Dca26124, Dca4655, Dca41906, Dca39533, Dca23909, Dca59915,
Dca5330, Dca56024, Dca17217, Dca56219, Dca6529, Dca39743, Dca24438, Dca38802, Dca52042, Dca33939, Dca312, Dca5675, Dca29517, Dca21058, Dca58234, Dca21375, Dca57848, Dca3605, Dca5897, Dca25406, Dca2669, Dca16936, Dca16258, Dca8189, Dca37467,
Dca11571, Dca57502, Dca57742, Dca38025, Dca41506, Dca24058, Dca13507, Dca19809, Dca5410, Dca51761, Dca45126, Dca20499, Dca60745, Dca34729, Dca56537, Dca54141, Dca60657, Dca55464, Dca36575, Dca39065, Dca34495, Dca26145, Dca32822, Dca34010, Dca19813,
Dca53350, Dca57708, Dca46461, Dca16095, Dca7393, Dca54929, Dca20172, Dca39271, Dca46032, Dca33349, Dca45814, Dca10689, Dca8188, Dca60670, Dca18474, Dca8463, Dca48788, Dca10035, Dca37378, Dca42676, Dca6486, Dca25804, Dca43609, Dca45630, Dca61894,
Dca53049, Dca46922, Dca38525, Dca57337, Dca36794, Dca15518, Dca50363, Dca43882, Dca37394, Dca50872, Dca58899, Dca32682, Dca61550, Dca32935, Dca54715, Dca30031, Dca61102, Dca20177, Dca43286, Dca22649, Dca57541, Dca12824, Dca1009, Dca42695, Dca18508,
Dca39447, Dca18816, Dca61324, Dca10880, Dca20450, Dca751, Dca3964, Dca2512, Dca36530, Dca19797, Dca18185, Dca23669, Dca36395, Dca5473, Dca14070, Dca51957, Dca35509, Dca48619, Dca48620, Dca4078, Dca32527, Dca22831, Dca60197, Dca3107, Dca55238,
Dca47345, Dca30046, Dca23833, Dca8702, Dca52849, Dca21061, Dca54933, Dca3921, Dca14207, Dca19969, Dca44404, Dca7234, Dca51867, Dca24885, Dca19384, Dca49185, Dca51745, Dca12907, Dca36740, Dca39906, Dca24592, Dca9691, Dca8767, Dca50154, Dca2458,
Dca8097, Dca32524, Dca59203, Dca60157, Dca9532, Dca7416, Dca4149, Dca10311, Dca15703, Dca39484, Dca15563, Dca44854, Dca55622, Dca23010, Dca29289, Dca55209, Dca47328, Dca19083, Dca26165, Dca46858, Dca3287, Dca9055, Dca17159, Dca22052, Dca2768,
Dca5506, Dca54641, Dca26650, Dca51681, Dca42425, Dca43067, Dca16022, Dca17682, Dca46125, Dca34317, Dca18611, Dca56107, Dca976, Dca2900, Dca16803, Dca36177, Dca22190, Dca3869, Dca16531, Dca23575, Dca7523, Dca51858, Dca4734, Dca33951, Dca50755,
Dca15710, Dca2910, Dca9132, Dca17656, Dca26927, Dca19314, Dca50047, Dca22973, Dca26005, Dca9409, Dca62308, Dca3431, Dca53915, Dca43742, Dca61643, Dca10420, Dca6448, Dca55786, Dca36110, Dca5226, Dca1439, Dca6390, Dca12792, Dca62040, Dca54480,
Dca31823, Dca30564, Dca13957, Dca1664, Dca2660, Dca27327, Dca9444, Dca38718, Dca19313, Dca45473, Dca4427, Dca1927, Dca62087, Dca38038, Dca16046, Dca1728, Dca56309, Dca5402, Dca55906, Dca28597, Dca29993, Dca61855, Dca38644, Dca1149, Dca25801,
Dca54084, Dca37742, Dca21848, Dca35301, Dca27417, Dca37568, Dca62012, Dca14457, Dca34080, Dca31090, Dca32338, Dca53722, Dca37514, Dca52780, Dca54325, Dca24905, Dca26378, Dca3400, Dca43511, Dca22546, Dca27362, Dca12480, Dca10971, Dca14302, Dca52469,
Dca46283, Dca48780, Dca1306, Dca44632, Dca42102, Dca52029, Dca41894, Dca36207, Dca13999, Dca7967, Dca4792, Dca31075, Dca60875, Dca59544, Dca61580, Dca22461, Dca54284, Dca51919, Dca27596, Dca23683, Dca43258, Dca62195, Dca32869, Dca6433, Dca12807,
Dca12589, Dca59178, Dca50925, Dca60650, Dca8751, Dca60602, Dca24067, Dca45853, Dca48014, Dca58746, Dca49153, Dca39201, Dca2650, Dca8638, Dca8055, Dca20171, Dca61768, Dca22834, Dca61627, Dca16409, Dca12272, Dca5500, Dca30669, Dca7790, Dca46062,
Dca40163, Dca11870, Dca46981, Dca25817, Dca46115, Dca28288, Dca26654, Dca42116, Dca46129, Dca17818, Dca56916, Dca48141, Dca42670, Dca24016, Dca15744, Dca30203, Dca61709, Dca1458, Dca28084, Dca38796, Dca29092, Dca53237, Dca27078, Dca10603, Dca22609,
Dca47247, Dca53511, Dca51425, Dca28652, Dca48621, Dca35556, Dca12274, Dca27379, Dca3337, Dca31619, Dca23444, Dca37532, Dca23545, Dca11170, Dca9182, Dca53928, Dca54739, Dca49455, Dca1907, Dca26422, Dca42431, Dca4148, Dca23428, Dca31755, Dca10179,
Dca36953, Dca12162, Dca45477, Dca61403, Dca22100, Dca8415, Dca34666, Dca28824, Dca33502, Dca27742, Dca49865, Dca62150, Dca33883, Dca8328, Dca45170, Dca15777, Dca38073, Dca32898, Dca44429, Dca24579, Dca61303, Dca43320, Dca60573, Dca48170, Dca28075,
Dca27501, Dca16985, Dca25516, Dca28861, Dca44917, Dca55149, Dca24151, Dca5311, Dca41683, Dca53807, Dca472, Dca25983, Dca19793, Dca18783, Dca2495, Dca14229, Dca16220, Dca24931, Dca59173, Dca35921, Dca22156, Dca28879, Dca32200, Dca5258, Dca20447,
Dca35845, Dca52886, Dca25134, Dca19302, Dca29375, Dca4263, Dca23714, Dca5596, Dca28942, Dca30093, Dca46719, Dca36397, Dca16002, Dca28505, Dca36298, Dca42019, Dca3864, Dca45226, Dca25582, Dca43072, Dca33790, Dca51998, Dca60692, Dca5216, Dca39836,
Dca5166, Dca4712, Dca39343, Dca19236, Dca15954, Dca16495, Dca17246, Dca31065, Dca22118, Dca49695, Dca6543, Dca32173, Dca53698, Dca57671, Dca22972, Dca6169, Dca52570, Dca43134, Dca18418, Dca55208, Dca12092, Dca39305, Dca32825, Dca16524, Dca42109,
Dca1940, Dca56051, Dca61591, Dca48915, Dca58427, Dca17061, Dca62218, Dca19048, Dca58550, Dca13084, Dca6223, Dca17397, Dca45301, Dca24526, Dca43570, Dca43016, Dca5972, Dca4980, Dca42652, Dca48409, Dca42043, Dca54687, Dca23228, Dca50509, Dca48678,
Dca29059, Dca39434, Dca46999, Dca4971, Dca48991, Dca5962, Dca45191, Dca21756, Dca51956, Dca29750, Dca23051, Dca5829, Dca38852, Dca25347, Dca44483, Dca31938, Dca21809, Dca23306, Dca53410, Dca43063, Dca29740, Dca44665, Dca40948, Dca27361, Dca6682,
Dca56036, Dca5259, Dca7843, Dca61145, Dca32460, Dca19010, Dca18590, Dca11269, Dca5346, Dca53649, Dca20138, Dca10421, Dca50010, Dca32859, Dca48049, Dca38373, Dca40202, Dca14743, Dca31443, Dca44779, Dca24018, Dca19216, Dca42787, Dca12322, Dca41093,
Dca2020, Dca57665, Dca5599, Dca62188, Dca58401, Dca37808, Dca58375, Dca6085, Dca9824, Dca18582, Dca44282, Dca40274, Dca47341, Dca7836, Dca2359, Dca42954, Dca17235, Dca4860, Dca45108, Dca51970, Dca56888, Dca34276, Dca41855, Dca10074, Dca39878,
Dca37173, Dca45792, Dca27973, Dca11132, Dca15641, Dca9966, Dca53946, Dca38180, Dca55821, Dca1814, Dca19849, Dca60883, Dca39077, Dca18153, Dca19011, Dca38716, Dca5846, Dca56396, Dca41631, Dca12664, Dca55405, Dca45921, Dca34909, Dca18164, Dca5524,
Dca61636, Dca31208, Dca43458, Dca41772, Dca20941, Dca55902, Dca56777, Dca27614, Dca51556, Dca37622, Dca1770, Dca3030, Dca48554, Dca51200, Dca59138, Dca32363, Dca59411, Dca2553, Dca56243, Dca50829, Dca51691, Dca16864, Dca32890, Dca54310, Dca16827,
Dca32788, Dca59232, Dca1856, Dca57570, Dca54536, Dca30511, Dca58671, Dca44345, Dca7116, Dca29665, Dca32332, Dca29557, Dca10812, Dca1398, Dca47613, Dca31690, Dca13610, Dca25961, Dca7443, Dca62211, Dca54538, Dca13352, Dca21006, Dca3117, Dca18819,
Dca61717, Dca16877, Dca7578, Dca52569, Dca51993, Dca44340, Dca52162, Dca12793, Dca52150, Dca9081, Dca35341, Dca54105, Dca31005, Dca44770, Dca11506, Dca57419, Dca830, Dca55324, Dca34801, Dca19736, Dca22608, Dca52611, Dca55973, Dca48341, Dca57203,
Dca45933, Dca1655, Dca62399, Dca30687, Dca30531, Dca54451, Dca43762, Dca43631, Dca1390, Dca2067, Dca22181, Dca57127, Dca120, Dca26087, Dca25596, Dca41192, Dca42837, Dca11294, Dca14508, Dca36698, Dca11993, Dca29469, Dca53661, Dca62339, Dca50028,
Dca41259, Dca14017, Dca59314, Dca55153, Dca59373, Dca58029, Dca13506, Dca53135, Dca54745, Dca51136, Dca59688, Dca57917, Dca34065, Dca54473, Dca20316, Dca40690, Dca19226, Dca20891, Dca40424, Dca4836, Dca19920, Dca21631, Dca485, Dca39650, Dca19400,
Dca43529, Dca53707, Dca12228, Dca8984, Dca5615, Dca32199, Dca40001, Dca51190, Dca41992, Dca25448, Dca5115, Dca15093, Dca20734, Dca58682, Dca45657, Dca36238, Dca25755, Dca21390, Dca52027, Dca56512, Dca34618, Dca56144, Dca37919, Dca6137, Dca26376,
Dca30894, Dca25798, Dca41266, Dca55933, Dca10809, Dca25570, Dca16414, Dca8439, Dca59997, Dca28757, Dca9303, Dca3323, Dca11156, Dca37603, Dca15384, Dca59432, Dca30661, Dca53075, Dca51810, Dca58213, Dca33797, Dca44587, Dca51, Dca28748, Dca36179,
Dca41070, Dca28878, Dca30573, Dca1319, Dca42005, Dca51698, Dca12921, Dca53974, Dca4735, Dca32008, Dca24494, Dca14980, Dca60237, Dca18894, Dca52390, Dca41319, Dca16802, Dca8212, Dca25162, Dca22261, Dca6841, Dca43229, Dca16683, Dca30230, Dca59603,
Dca12153, Dca244, Dca52531, Dca30100, Dca19829, Dca32148, Dca27470, Dca11042, Dca26476, Dca16191, Dca52905, Dca46729, Dca55203, Dca42420, Dca32895, Dca57196, Dca40553, Dca10887, Dca54071, Dca17449, Dca32147, Dca27145, Dca29803, Dca30131, Dca7370,
Dca17198, Dca25984, Dca22748, Dca19789, Dca22276, Dca29097, Dca27482, Dca26203, Dca60, Dca3907, Dca664, Dca37600, Dca2022, Dca46524, Dca11015, Dca10863, Dca60165, Dca3209, Dca46813, Dca40186, Dca55947, Dca36886, Dca29167, Dca5462, Dca29829,
Dca45856, Dca9912, Dca542, Dca40897, Dca38362, Dca44344, Dca47648, Dca40871, Dca12781, Dca4290, Dca62229, Dca36679, Dca6176, Dca21501, Dca58484, Dca29480, Dca40830, Dca10664, Dca59563, Dca61905, Dca9503, Dca40123, Dca17134, Dca48413, Dca18732,
Dca56096, Dca3214, Dca27233, Dca38647, Dca1292, Dca43015, Dca21481, Dca8763, Dca20884, Dca404, Dca21420, Dca21614, Dca47638, Dca54970, Dca42366, Dca1556, Dca60620, Dca24352, Dca42384, Dca10609, Dca4006, Dca6375, Dca19039, Dca36952, Dca45926,
Dca47150, Dca2227, Dca45255, Dca39596, Dca39966, Dca13709, Dca3703, Dca22627, Dca49799, Dca35284, Dca59252, Dca7451, Dca44911, Dca10375, Dca23383, Dca18052, Dca34199, Dca27488, Dca53110, Dca5405, Dca48723, Dca4868, Dca2096, Dca449, Dca36234,
Dca26531, Dca51836, Dca32857, Dca27972, Dca43311, Dca45806, Dca57232, Dca11153, Dca57427, Dca60979, Dca26388, Dca19104, Dca53481, Dca37159, Dca52596, Dca46529, Dca4919, Dca32856, Dca23162, Dca20883, Dca45484, Dca3858, Dca27344, Dca25447, Dca41109,
Dca1314, Dca56247, Dca40223, Dca49941, Dca49337, Dca34741, Dca8758, Dca39713, Dca39068, Dca15581, Dca25314, Dca10919, Dca33706, Dca46673, Dca7631, Dca53260, Dca60148, Dca49620, Dca10829, Dca5650, Dca31645, Dca22171, Dca38285, Dca23939, Dca46614,
Dca6917, Dca45951, Dca61531, Dca18065, Dca28423, Dca959, Dca3709, Dca42151, Dca42422, Dca46874, Dca46078, Dca33808, Dca40926, Dca50609, Dca21521, Dca12269, Dca48654, Dca37540, Dca47023, Dca49112, Dca34904, Dca53440, Dca10184, Dca25957, Dca30214,
Dca6667, Dca27822, Dca306, Dca11538, Dca34040, Dca61841, Dca29849, Dca10520, Dca41043, Dca59881, Dca30956, Dca21432, Dca29281, Dca29918, Dca61169, Dca36813, Dca58163, Dca61751, Dca57986, Dca58206, Dca36289, Dca36827, Dca46864, Dca56770, Dca20066,
Dca91, Dca4497, Dca2024, Dca19361, Dca7159, Dca31103, Dca55740, Dca21758, Dca410, Dca27697, Dca31699, Dca23926, Dca7676, Dca57898, Dca49992, Dca49612, Dca39628, Dca46693, Dca24097, Dca35373, Dca1656, Dca32442, Dca10879, Dca24544, Dca36267,
Dca10495, Dca39299, Dca28243, Dca25510, Dca38323, Dca20764, Dca31128, Dca17491, Dca38115, Dca20738, Dca3877, Dca60896, Dca47740, Dca12332, Dca57080, Dca46445, Dca57275, Dca20719, Dca33439, Dca10156, Dca57212, Dca46701, Dca40817, Dca59981, Dca24032,
Dca29140, Dca30663, Dca5206, Dca47535, Dca34350, Dca52708, Dca33248, Dca34802, Dca34137, Dca3414, Dca9160, Dca49613, Dca56172, Dca35941, Dca62053, Dca47649, Dca44601, Dca46362, Dca28330, Dca60852, Dca53122, Dca37791, Dca10490, Dca10946, Dca2956,
Dca29481, Dca43648, Dca27375, Dca61634, Dca48402, Dca8920, Dca23398, Dca22684, Dca52683, Dca34351, Dca20044, Dca10953, Dca51299, Dca53845, Dca49672, Dca56665, Dca34823, Dca30220, Dca675, Dca33529, Dca44060, Dca3428, Dca43997, Dca28155, Dca3852,
Dca6922, Dca12882, Dca21681, Dca20678, Dca7063, Dca60364, Dca14834
